Alpha-ribazole biosynthesis in Micromonospora rhizosphaerae

Class: Nucleoside biosynthesis. Proteins placed by automatic annotation (unreviewed entries).

Sub-pathway: alpha-ribazole from 5,6-dimethylbenzimidazole
Step 1 of 2: nicotinate-nucleotide--dimethylbenzimidazole phosphoribosyltransferase (EC 2.4.2.21). Genes: cobT (GA0070624_6406, A0A1C6TB28)
  5,6-dimethylbenzimidazole + nicotinate beta-D-ribonucleotide = alpha-ribazole 5'-phosphate + nicotinate + H(+) [RHEA:11196]
